Organism: Clostridium chauvoei JF4335. Proteins placed by automatic annotation (unreviewed entries).

Sub-pathway: 4-methyl-5-(2-phosphoethyl)-thiazole from 5-(2-hydroxyethyl)-4-methylthiazole
Step 1 of 1: hydroxyethylthiazole kinase (EC 2.7.1.50). Genes: thiM (CCH01_18770, S6FB14), CCH01_21930 (A0A1U6JNW8)
  5-(2-hydroxyethyl)-4-methylthiazole + ATP = 4-methyl-5-(2-phosphooxyethyl)-thiazole + ADP + H(+) [RHEA:24212]

Sub-pathway: thiamine phosphate from 4-amino-2-methyl-5-diphosphomethylpyrimidine and 4-methyl-5-(2-phosphoethyl)-thiazole
Step 1 of 1: thiamine phosphate synthase (EC 2.5.1.3). Genes: thiE (CCH01_18750, S6F0Y0)
  4-methyl-5-(2-phosphooxyethyl)-thiazole + 4-amino-2-methyl-5-(diphosphooxymethyl)pyrimidine + H(+) = thiamine phosphate + diphosphate [RHEA:22328]
  2-(2-carboxy-4-methylthiazol-5-yl)ethyl phosphate + 4-amino-2-methyl-5-(diphosphooxymethyl)pyrimidine + 2 H(+) = thiamine phosphate + CO2 + diphosphate [RHEA:47848]
  2-[(2R,5Z)-2-carboxy-4-methylthiazol-5(2H)-ylidene]ethyl phosphate + 4-amino-2-methyl-5-(diphosphooxymethyl)pyrimidine + 2 H(+) = thiamine phosphate + CO2 + diphosphate [RHEA:47844]

Not placed at a step:
Member: tRNA uracil 4-sulfurtransferase (EC 2.8.1.4). Genes: thiI (CCH01_09060, A0A1U6J5R2)
  [ThiI sulfur-carrier protein]-S-sulfanyl-L-cysteine + a uridine in tRNA + 2 reduced [2Fe-2S]-[ferredoxin] + ATP + H(+) = [ThiI sulfur-carrier protein]-L-cysteine + a 4-thiouridine in tRNA + 2 oxidized [2Fe-2S]-[ferredoxin] + AMP + diphosphate [RHEA:24176]
  [ThiS sulfur-carrier protein]-C-terminal Gly-Gly-AMP + S-sulfanyl-L-cysteinyl-[cysteine desulfurase] + AH2 = [ThiS sulfur-carrier protein]-C-terminal-Gly-aminoethanethioate + L-cysteinyl-[cysteine desulfurase] + A + AMP + 2 H(+) [RHEA:43340]
Member: aminopyrimidine aminohydrolase (EC 3.5.99.2). Genes: CCH01_18760 (S6EM07)
  4-amino-5-aminomethyl-2-methylpyrimidine + H2O = 4-amino-5-hydroxymethyl-2-methylpyrimidine + NH4(+) [RHEA:31799]
  thiamine + H2O = 5-(2-hydroxyethyl)-4-methylthiazole + 4-amino-5-hydroxymethyl-2-methylpyrimidine + H(+) [RHEA:17509]

Pathway: thiamine diphosphate biosynthesis (cofactor biosynthesis) in Clostridium chauvoei JF4335.
